Clusters of the STRING functional association network
Organism: Nicotiana tabacum

Thioredoxin-like 3-1/3-2, and N-terminal domain of oxidoreductase: LOC107772176, LOC107777304, LOC107801077, LOC107823403, LOC107832294
Mixed, incl. snRNA transcription, and Vps55/LEPROT: NtSRD2B, LOC107773107, LOC107773028, LOC107779422, LOC107780136, LOC107785074, LOC107785833, LOC107790318, LOC107791890, LOC107792436, LOC107806774, LOC107808513, LOC107808710, LOC107811944, LOC107814365, LOC107815588, LOC107818791, LOC107823037
Mixed, incl. Vps55/LEPROT, and SOSS complex: LOC107780136, LOC107785833, LOC107790318, LOC107791890, LOC107792436, LOC107806774, LOC107808710, LOC107811944, LOC107814365, LOC107815588, LOC107818791
SOSS complex, and Enhancer of rudimentary: LOC107780136, LOC107785833, LOC107790318, LOC107808710, LOC107811944, LOC107814365
Vps55/LEPROT, and Uncharacterised protein family UPF0220: LOC107791890, LOC107792436, LOC107806774, LOC107815588, LOC107818791
snRNA transcription: NtSRD2B, LOC107773107, LOC107773028, LOC107779422, LOC107785074, LOC107808513, LOC107823037
Mixed, incl. Protein C2-DOMAIN ABA-RELATED, and TBC/RABGAPs: LOC107763089, LOC107766000, LOC107766746, LOC107770340, LOC107774687, LOC107780470, LOC107785334, LOC107786304, LOC107789579, LOC107793304, LOC107797605, LOC107806868, LOC107808328, LOC107808462, LOC107809582, LOC107813395, LOC107822119, LOC107823218, LOC107825703, LOC107831883
TBC/RABGAPs, and Nodulin-like: LOC107766746, LOC107770340, LOC107774687, LOC107780470, LOC107785334, LOC107793304, LOC107808328, LOC107809582, LOC107823218, LOC107825703, LOC107831883
TBC/RABGAPs, and Nodulin-like: LOC107774687, LOC107780470, LOC107785334, LOC107808328, LOC107809582, LOC107823218
Mixed, incl. Transcription repressor KANADI, and Multidimensional cell growth: LOC107789579, LOC107806868, LOC107808462, LOC107813395, LOC107822119
AN1-like Zinc finger, and WD40-like beta propeller: LOC107759092, LOC107759842, LOC107760424, LOC107770952, LOC107770955, LOC107770956, LOC107770957, LOC107770953, LOC107774578, LOC107775435, LOC107778667, LOC107781177, LOC107780806, LOC107781294, LOC107783176, LOC107783821, LOC107784972, LOC107789592, LOC107791039, LOC107791566, LOC107792256, LOC107794569, LOC107796498, LOC107796562, LOC107799902, LOC107802094, LOC107803822, LOC107803864, LOC107807568, LOC107813650, LOC107814465, LOC107814616, LOC107817807, LOC107818588, LOC107822692, LOC107825112, LOC107825356, LOC107827745, LOC107829941, LOC107832779
AN1-like Zinc finger: LOC107759092, LOC107760424, LOC107770952, LOC107770955, LOC107770956, LOC107770957, LOC107770953, LOC107774578, LOC107781177, LOC107783176, LOC107783821, LOC107784972, LOC107791039, LOC107796498, LOC107796562, LOC107799902, LOC107803822, LOC107803864, LOC107807568, LOC107813650, LOC107822692, LOC107827745, LOC107832779
AN1-like Zinc finger: LOC107759092, LOC107770953, LOC107774578, LOC107781177, LOC107783821, LOC107784972, LOC107791039, LOC107796498, LOC107796562, LOC107799902, LOC107807568
AN1-like Zinc finger: LOC107759092, LOC107770953, LOC107774578, LOC107783821, LOC107796498
Zinc finger, AN1-type: LOC107770952, LOC107770955, LOC107770956, LOC107770957, LOC107803864, LOC107813650
Mixed, incl. WD40-like beta propeller, and Protein of unknown function DUF4487: LOC107759842, LOC107775435, LOC107778667, LOC107781294, LOC107789592, LOC107791566, LOC107792256, LOC107794569, LOC107802094, LOC107814616, LOC107817807, LOC107818588, LOC107825356, LOC107829941
WD40-like beta propeller, and Zinc finger, AN1-type: LOC107781294, LOC107789592, LOC107794569, LOC107825356, LOC107829941
Protein of unknown function DUF4487, and Malectin-like domain: LOC107759842, LOC107775435, LOC107778667, LOC107791566, LOC107792256, LOC107814616
Mixed, incl. Domain of unknown function DUF676, lipase-like, and Conserved hypothetical protein CHP01589, plant: LOC107763068, LOC107767220, LOC107770688, LOC107773692, LOC107777262, LOC107779233, LOC107781685, LOC107784323, LOC107786637, LOC107798821, LOC107799317, LOC107799608, LOC107800902, LOC107805763, LOC107809938, LOC107810029, LOC107811087, LOC107812792, LOC107813018, LOC107819662, LOC107821818
Conserved hypothetical protein CHP01589, plant, and LYRM7, LYR domain: LOC107777262, LOC107781685, LOC107784323, LOC107786637, LOC107798821, LOC107805763, LOC107809938, LOC107812792, LOC107813018, LOC107821818
LYRM7, LYR domain, and Protein NLP, PB1 domain: LOC107777262, LOC107786637, LOC107805763, LOC107813018, LOC107821818
Domain of unknown function DUF676, lipase-like, and Peptide chain release factor class I superfamily: LOC107763068, LOC107770688, LOC107779233, LOC107799317, LOC107799608, LOC107810029
Multi antimicrobial extrusion protein: MATE, LOC107759373, LOC107759866, LOC107762577, LOC107763384, LOC107766668, LOC107768909, LOC107768908, LOC107769918, LOC107769919, LOC107774342, LOC107779023, LOC107779026, LOC107783078, LOC107787330, LOC107788636, LOC107791555, LOC107792378, LOC107792494, LOC107795339, LOC107795855, LOC107798833, LOC107799585, LOC107800269, LOC107801724, LOC107803740, LOC107806381, LOC107806537, LOC107812068, LOC107813698, LOC107819857, LOC107821359, LOC107823327, LOC107826507, LOC107826707, LOC107826678, LOC107827310, LOC107828492, LOC107828498, LOC107830844
Multi antimicrobial extrusion protein: MATE, LOC107759373, LOC107759866, LOC107762577, LOC107763384, LOC107766668, LOC107768909, LOC107769918, LOC107774342, LOC107779023, LOC107783078, LOC107787330, LOC107788636, LOC107791555, LOC107792378, LOC107792494, LOC107795339, LOC107795855, LOC107799585, LOC107800269, LOC107801724, LOC107803740, LOC107806537, LOC107812068, LOC107813698, LOC107819857, LOC107821359, LOC107823327, LOC107826507, LOC107826707, LOC107826678, LOC107827310, LOC107828492, LOC107828498, LOC107830844
Multi antimicrobial extrusion protein DinF-like, and Multidrug and toxic compound extrusion family, eukaryotic: MATE, LOC107759373, LOC107759866, LOC107762577, LOC107763384, LOC107766668, LOC107768909, LOC107774342, LOC107783078, LOC107787330, LOC107791555, LOC107792494, LOC107795339, LOC107795855, LOC107799585, LOC107800269, LOC107801724, LOC107803740, LOC107806537, LOC107812068, LOC107813698, LOC107819857, LOC107821359, LOC107823327, LOC107826507, LOC107826678, LOC107827310, LOC107828492, LOC107828498
Multi antimicrobial extrusion protein DinF-like, and Multidrug and toxic compound extrusion family, eukaryotic: LOC107759373, LOC107759866, LOC107762577, LOC107763384, LOC107766668, LOC107774342, LOC107783078, LOC107787330, LOC107791555, LOC107792494, LOC107795339, LOC107795855, LOC107799585, LOC107800269, LOC107801724, LOC107803740, LOC107806537, LOC107813698, LOC107819857, LOC107821359, LOC107823327, LOC107826507, LOC107828492, LOC107828498
Multi antimicrobial extrusion protein DinF-like, and MatE: LOC107759373, LOC107759866, LOC107762577, LOC107774342, LOC107783078, LOC107787330, LOC107791555, LOC107792494, LOC107795339, LOC107795855, LOC107799585, LOC107800269, LOC107803740, LOC107806537, LOC107813698, LOC107819857, LOC107821359, LOC107826507, LOC107828492
Mixed, incl. Multi antimicrobial extrusion protein DinF-like, and Protein SENSITIVE TO PROTON RHIZOTOXICITY 1/2: LOC107759373, LOC107759866, LOC107762577, LOC107783078, LOC107791555, LOC107795855, LOC107799585, LOC107800269, LOC107803740, LOC107806537, LOC107813698, LOC107821359, LOC107826507
Multi antimicrobial extrusion protein DinF-like, and Multidrug and toxic compound extrusion family, eukaryotic: LOC107759373, LOC107762577, LOC107783078, LOC107795855, LOC107800269, LOC107803740, LOC107813698, LOC107826507
Multidrug and toxic compound extrusion family, eukaryotic: LOC107769918, LOC107788636, LOC107792378, LOC107826707, LOC107830844
MatE, and Nudix hydrolase 6-like: LOC107760254, LOC107765483, LOC107769530, LOC107774992, LOC107776058, LOC107777894, LOC107779849, LOC107780785, LOC107781954, LOC107784892, LOC107786910, LOC107791383, LOC107795825, LOC107796984, LOC107798591, LOC107798616, LOC107798977, LOC107804263, LOC107816301, LOC107817820, LOC107818294, LOC107820815, LOC107823158, LOC107823892, LOC107826491, LOC107827309, LOC107827307, LOC107827802, Nt-CYM
MatE: LOC107760254, LOC107765483, LOC107769530, LOC107774992, LOC107777894, LOC107779849, LOC107781954, LOC107784892, LOC107791383, LOC107795825, LOC107796984, LOC107798616, LOC107798977, LOC107818294, LOC107820815, LOC107823158, LOC107826491, LOC107827309, LOC107827307
MatE: LOC107765483, LOC107769530, LOC107774992, LOC107777894, LOC107781954, LOC107784892, LOC107791383, LOC107796984, LOC107798977, LOC107823158, LOC107827309
Polysaccharide biosynthesis C-terminal domain, and MatE: LOC107765483, LOC107784892, LOC107791383, LOC107796984, LOC107798977
MatE: LOC107779849, LOC107798616, LOC107820815, LOC107826491, LOC107827307
Nudix hydrolase 6-like, and glyceraldehyde-3-phosphate dehydrogenase (NAD+) (phosphorylating) activity: LOC107776058, LOC107780785, LOC107786910, LOC107798591, LOC107804263, LOC107816301, LOC107817820, LOC107823892, LOC107827802, Nt-CYM
Pre-nudix hydrolase domain, and glyceraldehyde-3-phosphate dehydrogenase (NAD+) (phosphorylating) activity: LOC107786910, LOC107798591, LOC107804263, LOC107827802, Nt-CYM
Multidrug and toxic compound extrusion family, eukaryotic, and L-phenylalanine biosynthetic process: LOC107765473, LOC107766225, LOC107774228, LOC107775880, LOC107777175, LOC107777420, LOC107778034, LOC107779298, LOC107779485, LOC107787547, LOC107788580, LOC107788638, LOC107798255, LOC107816253, LOC107817643, LOC107823865, LOC107829222
Mixed, incl. L-phenylalanine biosynthetic process, and Inhibitor of apoptosis-promoting Bax1: LOC107766225, LOC107774228, LOC107775880, LOC107777175, LOC107777420, LOC107778034, LOC107779298, LOC107779485, LOC107788580, LOC107798255, LOC107823865, LOC107829222
L-phenylalanine biosynthetic process, and Multidrug and toxic compound extrusion family, eukaryotic: LOC107766225, LOC107777420, LOC107778034, LOC107779485, LOC107788580, LOC107829222
